Organism: Heterocephalus glaber
Source: Rat Genome Database Pathway Ontology annotations
Evidence codes: ISO sequence orthology

Genes annotated directly (29):
- Abca4 (ATP binding cassette subfamily A member 4): ISO PMID:23701314
- Best1 (bestrophin 1): ISO PMID:23701314
- Cdh23 (cadherin related 23): ISO PMID:20212494
- Clrn1 (clarin 1): ISO PMID:23701314
- Cnga1 (cyclic nucleotide gated channel subunit alpha 1): ISO PMID:23701314
- Cngb1 (cyclic nucleotide gated channel subunit beta 1): ISO PMID:23701314
- Crx (cone-rod homeobox): ISO PMID:23701314
- Guca1b (guanylate cyclase activator 1B): ISO PMID:23701314
- LOC101708200: ISO PMID:23701314
- Lrat (lecithin retinol acyltransferase): ISO PMID:23701314
- Myo7a (myosin VIIA): ISO PMID:20212494
- Nr2e3 (nuclear receptor subfamily 2 group E member 3): ISO PMID:23701314
- Pcdh15 (protocadherin related 15): ISO PMID:20212494
- Pde6a (phosphodiesterase 6A): ISO PMID:23701314
- Pde6b (phosphodiesterase 6B): ISO PMID:23701314
- Pde6g (phosphodiesterase 6G): ISO PMID:23701314
- Prpf31 (pre-mRNA processing factor 31): ISO PMID:23701314
- Prpf8 (pre-mRNA processing factor 8): ISO PMID:23701314
- Prph2 (peripherin 2): ISO PMID:23701314
- Rdh12 (retinol dehydrogenase 12): ISO PMID:23701314
- Rho (rhodopsin): ISO PMID:23701314
- Rlbp1 (retinaldehyde binding protein 1): ISO PMID:23701314
- Rp1 (RP1 axonemal microtubule associated): ISO PMID:23701314
- Rpe65 (retinoid isomerohydrolase RPE65): ISO PMID:23701314
- Sag (S-antigen visual arrestin): ISO PMID:23701314
- Tulp1 (TUB like protein 1): ISO PMID:23701314
- Ush1c (USH1 protein network component harmonin): ISO PMID:20212494
- Ush1g (USH1 protein network component sans): ISO PMID:20212494
- Ush2a (usherin): ISO PMID:23701314

Pathway: retinitis pigmentosa pathway
Retinitis pigmentosa (RP) is a common form of photoreceptor degeneration with a varied pattern of inheritance that includes autosomal dominant and recessive and X-linked forms. Mutations in components of the visual phototransduction and visual cycle (retinoid) metabolic pathways have been associated with RP manifestations. Other genes and potential miRNAs also play a role. A fraction of RP patients also have Usher syndrome which in addition to vision loss, also involves hearing loss.
Identifier: PW:0001497
Synonyms: pericentral pigmentary retinopathy pathway
Parent terms: is a sensory system disease pathway
